Organism: Rubidibacter lacunae KORDI 51-2. Proteins placed by automatic annotation (unreviewed entries).

Other members. Genes: efp (KR51_00030380, U5DGU6)

Pathway: polypeptide chain elongation (protein biosynthesis) in Rubidibacter lacunae KORDI 51-2.
